UDP-alpha-D-glucuronate biosynthesis in Methanococcoides methylutens

Class: Nucleotide-sugar biosynthesis. Proteins placed by automatic annotation (unreviewed entries).

Sub-pathway: UDP-alpha-D-glucuronate from UDP-alpha-D-glucose
Step 1 of 1: UDP-glucose 6-dehydrogenase (EC 1.1.1.22). Genes: LI82_02600 (A0A099T1C5)
  UDP-alpha-D-glucose + 2 NAD(+) + H2O = UDP-alpha-D-glucuronate + 2 NADH + 3 H(+) [RHEA:23596]
